A KEGG organism pathway
Organism: Salipiger abyssi (Prokaryotes > Bacteria > Alphaproteobacteria > Salipiger)
The steps and any description are KEGG's general ones. This genome's genes are matched to them by orthology.

Reactions:
* 5-Oxopentanoate <=> Glutarate. 5-Oxopentanoate + NAD+ + H2O <=> Glutarate + NADH + H+ (R02401, EC 1.2.1.20). Catalysed by succinate-semialdehyde dehydrogenase / glutarate-semialdehyde dehydrogenase: Ga0080574_TMP2146, Ga0080574_TMP439, Ga0080574_TMP4956, Ga0080574_TMP813.
* Glutaryl-CoA => Crotonoyl-CoA. Glutaryl-CoA + Electron-transferring flavoprotein <=> Crotonoyl-CoA + Reduced electron-transferring flavoprotein + CO2 (R02488, EC 1.3.8.6). Catalysed by glutaryl-CoA dehydrogenase: Ga0080574_TMP169, Ga0080574_TMP5044.
* Crotonoyl-CoA => (S)-3-Hydroxybutanoyl-CoA. (S)-3-Hydroxybutanoyl-CoA <=> Crotonoyl-CoA + H2O (R03026, EC 4.2.1.17). Catalysed by 3-hydroxyacyl-CoA dehydrogenase / enoyl-CoA hydratase / 3-hydroxybutyryl-CoA epimerase: Ga0080574_TMP3734.
* (S)-3-Hydroxybutanoyl-CoA <=> Acetoacetyl-CoA. (S)-3-Hydroxybutanoyl-CoA + NAD+ <=> Acetoacetyl-CoA + NADH + H+ (R01975, EC 1.1.1.35). Catalysed by 3-hydroxyacyl-CoA dehydrogenase / enoyl-CoA hydratase / 3-hydroxybutyryl-CoA epimerase: Ga0080574_TMP3734.
* Acetoacetyl-CoA => Acetyl-CoA. 2 Acetyl-CoA <=> CoA + Acetoacetyl-CoA (R00238, EC 2.3.1.9). Catalysed by acetyl-CoA C-acetyltransferase: Ga0080574_TMP1240, Ga0080574_TMP1915, Ga0080574_TMP2746, Ga0080574_TMP2862, Ga0080574_TMP2890, Ga0080574_TMP363, Ga0080574_TMP3735, Ga0080574_TMP472, Ga0080574_TMP833.
* D-Lysine <=> 6-Amino-2-oxohexanoate (R13034). Catalysed by D-lysine oxidase: Ga0080574_TMP85.
* L-Pipecolate => (S)-2,3,4,5-Tetrahydropyridine-2-carboxylate. (S)-2,3,4,5-Tetrahydropyridine-2-carboxylate <=> L-Pipecolate (R08414). Catalysed by L-pipecolate oxidase: Ga0080574_TMP108.
* L-2-Aminoadipate 6-semialdehyde <=> L-2-Aminoadipate (R13037). Catalysed by L-aminoadipate-semialdehyde dehydrogenase: Ga0080574_TMP107.
* [Dihydrolipoyllysine-residue succinyltransferase] S-glutaryldihydrolipoyllysine => Glutaryl-CoA. Glutaryl-CoA + Enzyme N6-(dihydrolipoyl)lysine <=> CoA + [Dihydrolipoyllysine-residue succinyltransferase] S-glutaryldihydrolipoyllysine (R02571, EC 2.3.1.61). Catalysed by 2-oxoglutarate dehydrogenase E2 component (dihydrolipoamide succinyltransferase): Ga0080574_TMP3132.
* Enzyme N6-(dihydrolipoyl)lysine => Enzyme N6-(lipoyl)lysine. Enzyme N6-(dihydrolipoyl)lysine + NAD+ <=> Enzyme N6-(lipoyl)lysine + NADH + H+ (R07618, EC 1.8.1.4). Catalysed by dihydrolipoyl dehydrogenase: Ga0080574_TMP1013, Ga0080574_TMP2413, Ga0080574_TMP3129, Ga0080574_TMP826.
* Acetoacetate + Butanoyl-CoA => Acetoacetyl-CoA. Butanoyl-CoA + Acetoacetate <=> Butanoic acid + Acetoacetyl-CoA (R01365, EC 2.8.3.9). Catalysed by acetate CoA/acetoacetate CoA-transferase alpha subunit: Ga0080574_TMP2867; acetate CoA/acetoacetate CoA-transferase beta subunit: Ga0080574_TMP2866.
* L-Lysine => N6-(L-1,3-Dicarboxypropyl)-L-lysine. N6-(L-1,3-Dicarboxypropyl)-L-lysine + NAD+ + H2O <=> L-Lysine + 2-Oxoglutarate + NADH + H+ (R00715, EC 1.5.1.7). Catalysed by saccharopine dehydrogenase (NAD+, L-lysine forming): Ga0080574_TMP1229.
* D-Lysine <=> 6-Amino-2-oxohexanoate. D-Lysine + 2-Oxo acid <=> 6-Amino-2-oxohexanoate + D-Amino acid (R02851, EC 2.6.1.21). Catalysed by D-alanine transaminase: Ga0080574_TMP2646.
* 4-Trimethylammoniobutanal => 4-Trimethylammoniobutanoate. 4-Trimethylammoniobutanal + NAD+ + H2O <=> 4-Trimethylammoniobutanoate + NADH + H+ (R03283, EC 1.2.1.3). Catalysed by aldehyde dehydrogenase (NAD+): Ga0080574_TMP1244, Ga0080574_TMP2900, Ga0080574_TMP2929, Ga0080574_TMP460, Ga0080574_TMP4962, Ga0080574_TMP4994.

Name of this pathway: Lysine degradation - Salipiger abyssi
KEGG pathway paby00310
Class: Metabolism > Amino acid metabolism
